KDO(2)-lipid A biosynthesis in Acinetobacter pittii PHEA-2

Class: Glycolipid biosynthesis. Proteins placed by automatic annotation (unreviewed entries).

Sub-pathway: KDO(2)-lipid A from CMP-3-deoxy-D-manno-octulosonate and lipid IV(A)
Step 3 of 4: Kdo2-lipid IVA acyltransferase (EC 2.3.1.241). Genes: htrB (BDGL_000494, F0KIU6), htrB (BDGL_003343, F0KM17)
  an alpha-Kdo-(2->4)-alpha-Kdo-(2->6)-lipid IVA + a fatty acyl-[ACP] = an alpha-Kdo-(2->4)-alpha-Kdo-(2->6)-(acyl)-lipid IVA + holo-[ACP] [RHEA:69396]

Not placed at a step:
Other members. Genes: acpP (BDGL_000089, F0KEZ5)
